Organism: Selaginella moellendorffii
Source: MapMan bin assignment (PLAZA 5.0)

Photophosphorylation (183):
SMO011G0028, SMO013G0019, SMO014G0045, SMO028G0001, SMO028G0004, SMO086G0002, SMO086G0009, SMO086G0010, SMO086G0011, SMO086G0014, SMO086G0016, SMO086G0020, SMO086G0024, SMO086G0029, SMO086G0031, SMO086G0032, SMO086G0033, SMO086G0034, SMO086G0039, SMO086G0041, SMO086G0042, SMO086G0043, SMO086G0044, SMO086G0050, SMO086G0051,
SMO086G0052, SMO086G0053, SMO086G0054, SMO086G0058, SMO086G0061, SMO086G0063, SMO086G0065, SMO086G0067, SMO111G0024, SMO111G0038, SMO111G0042, SMO111G0154, SMO111G0227, SMO115G0200, SMO115G0202, SMO117G0257, SMO118G0186, SMO118G0383, SMO118G0451, SMO119G0064, SMO119G0067, SMO119G0150, SMO119G0173, SMO119G0333, SMO119G0373,
SMO133G0016, SMO134G0128, SMO134G0197, SMO134G0248, SMO137G0014, SMO137G0026, SMO137G0197, SMO139G0065, SMO139G0085, SMO139G0118, SMO143G0125, SMO143G0187, SMO143G0261, SMO143G0330, SMO144G0055, SMO145G0216, SMO146G0026, SMO146G0113, SMO146G0179, SMO146G0207, SMO146G0400, SMO147G0254, SMO147G0375, SMO163G0051, SMO164G0126,
SMO165G0060, SMO165G0092, SMO165G0132, SMO169G0306, SMO171G0022, SMO171G0078, SMO172G0002, SMO172G0143, SMO174G0043, SMO174G0105, SMO174G0225, SMO200G0024, SMO200G0146, SMO201G0029, SMO201G0179, SMO201G0191, SMO203G0012, SMO203G0111, SMO223G0008, SMO223G0032, SMO223G0038, SMO223G0044, SMO229G0021, SMO230G0119, SMO232G0004,
SMO232G0067, SMO238G0020, SMO259G0036, SMO266G0012, SMO266G0053, SMO266G0056, SMO270G0062, SMO270G0093, SMO270G0104, SMO270G0143, SMO275G0051, SMO275G0067, SMO276G0004, SMO276G0015, SMO276G0017, SMO276G0022, SMO290G0004, SMO290G0013, SMO297G0014, SMO297G0027, SMO298G0044, SMO307G0015, SMO329G0005, SMO329G0030, SMO329G0044,
SMO331G0037, SMO331G0038, SMO334G0031, SMO336G0035, SMO337G0037, SMO337G0061, SMO339G0044, SMO340G0151, SMO340G0196, SMO347G0004, SMO347G0047, SMO347G0068, SMO347G0352, SMO347G0379, SMO347G0509, SMO347G0510, SMO347G0580, SMO347G0584, SMO348G0006, SMO351G0010, SMO351G0102, SMO351G0372, SMO351G0550, SMO353G0046, SMO353G0077,
SMO353G0175, SMO353G0239, SMO353G0282, SMO356G0021, SMO356G0155, SMO356G0278, SMO356G0404, SMO356G0636, SMO356G0671, SMO356G0712, SMO358G0032, SMO358G0410, SMO358G0640, SMO358G0667, SMO358G0750, SMO361G0239, SMO364G0095, SMO364G0145, SMO364G0491, SMO364G0827, SMO364G0930, SMO367G0120, SMO367G0130, SMO367G0148, SMO367G0292,
SMO367G0293, SMO367G0665, SMO367G0762, SMO367G0901, SMO367G1037, SMO367G1053, SMO367G1275, SMO367G1305

Calvin cycle (35):
SMO086G0057, SMO111G0174, SMO116G0445, SMO118G0387, SMO119G0076, SMO119G0275, SMO119G0510, SMO134G0080, SMO137G0122, SMO137G0225, SMO140G0105, SMO143G0131, SMO145G0190, SMO145G0216, SMO146G0041, SMO172G0181, SMO196G0251, SMO232G0094, SMO232G0105, SMO240G0032, SMO244G0054, SMO259G0042, SMO270G0103, SMO275G0040, SMO298G0021,
SMO304G0115, SMO331G0038, SMO340G0075, SMO347G0510, SMO358G0397, SMO364G0145, SMO367G0558, SMO367G0722, SMO367G1083, SMO367G1130

Photorespiration (19):
SMO165G0004 SMO367G0311 SMO139G0121 SMO118G0403 SMO171G0035 SMO236G0052 SMO347G0341 SMO367G1009 SMO197G0040 SMO145G0129 SMO356G0754 SMO228G0177 SMO119G0069 SMO347G0608 SMO117G0208 SMO201G0119 SMO147G0122 SMO147G0425 SMO352G0047

CAM/C4 (5):
SMO146G0010, SMO201G0063, SMO239G0149, SMO329G0018, SMO365G0053

Carbon dioxide-bicarbonate interconversion (25):
SMO111G0063, SMO111G0199, SMO112G0009, SMO115G0075, SMO141G0093, SMO166G0015, SMO172G0060, SMO172G0069, SMO174G0092, SMO198G0002, SMO198G0067, SMO198G0074, SMO238G0003, SMO244G0052, SMO244G0062, SMO244G0081, SMO281G0010, SMO329G0077, SMO343G0132, SMO351G0303, SMO356G0380, SMO356G0705, SMO356G0727, SMO361G0313, SMO364G0862

MapMan bin: Photosynthesis
Identifier: 1
Child terms with annotated genes: Photosynthesis > photophosphorylation (183); Photosynthesis > calvin cycle (35); Photosynthesis > photorespiration (19); Photosynthesis > CAM/C4 photosynthesis (5); Photosynthesis > carbon dioxide-bicarbonate interconversion (25)
